Glyoxylate and dicarboxylate metabolism in Aeromonas bestiarum
Subsystem of Aeromonas_bestiarum_S14_bc14_testmultiplegenomes (TheMEMOLab/SalmonMicrobialGenomeAtlas_SMGA), a genome-scale metabolic model of Aeromonas bestiarum. It holds 8 reactions and 11 genes.
The model file names no subsystems; reactions are grouped by the subsystem or pathway that their identifiers have in BiGG, VMH, KEGG or MetaCyc, so a group may be only a fragment of its pathway.

1. hydrogen peroxide hydrogen peroxide oxidoreductase, EC 1.11.1.21, 1.11.1.6
   2 H2O + O2 → 2 Hydrogen peroxide  (cytosol)
   Genes: Aeromonas_bestiarum_S14_bc14__testmultiplegenomes.RAST.CDS.252

2. 4 hydroxy 2 oxoglutarate glyoxylate lyase pyruvate forming, EC 4.1.3.16, 4.1.3.42
   4 Hydroxy 2 oxoglutarate ⇌ Pyruvate + Glyoxylate  (cytosol)
   Genes: Aeromonas_bestiarum_S14_bc14__testmultiplegenomes.RAST.CDS.786 and Aeromonas_bestiarum_S14_bc14__testmultiplegenomes.RAST.CDS.786

3. isocitrate glyoxylate lyase succinate forming, EC 4.1.3.1
   Isocitrate → Succinate + Glyoxylate  (cytosol)
   Genes: Aeromonas_bestiarum_S14_bc14__testmultiplegenomes.RAST.CDS.3546

4. 10 Formyltetrahydrofolate amidohydrolase, EC 3.5.1.10
   H2O + 10-Formyltetrahydrofolate → H+ + Formate + 5,6,7,8-Tetrahydrofolate  (cytosol)
   Genes: Aeromonas_bestiarum_S14_bc14__testmultiplegenomes.RAST.CDS.1899

5. Formate NAD plus oxidoreductase, EC 1.17.1.9, 1.2.1.2
   NAD+ + Formate → CO2 + NADH  (cytosol)
   Genes: Aeromonas_bestiarum_S14_bc14__testmultiplegenomes.RAST.CDS.3794 or Aeromonas_bestiarum_S14_bc14__testmultiplegenomes.RAST.CDS.1914

6. 2 Phosphoglycolate phosphohydrolase, EC 3.1.3.18
   H2O + 2-Phosphoglycolate → Phosphate + Glycolate  (cytosol)
   Genes: Aeromonas_bestiarum_S14_bc14__testmultiplegenomes.RAST.CDS.3916 or Aeromonas_bestiarum_S14_bc14__testmultiplegenomes.RAST.CDS.2926 or Aeromonas_bestiarum_S14_bc14__testmultiplegenomes.RAST.CDS.2926 or Aeromonas_bestiarum_S14_bc14__testmultiplegenomes.RAST.CDS.2827

7. 3 Hydroxybutanoyl CoA NADP plus oxidoreductase, EC 1.1.1.36
   NADP+ + 3hbcoa_R ⇌ H+ + NADPH + Acetoacetyl-CoA  (cytosol)
   Genes: Aeromonas_bestiarum_S14_bc14__testmultiplegenomes.RAST.CDS.3076

8. 3R 3 Hydroxybutanoyl CoA hydro lyase, EC 4.2.1.55
   3hbcoa_R ⇌ H2O + Crotonoyl-CoA  (cytosol)
   Genes: Aeromonas_bestiarum_S14_bc14__testmultiplegenomes.RAST.CDS.3009

Genes: Aeromonas_bestiarum_S14_bc14__testmultiplegenomes.RAST.CDS.252, Aeromonas_bestiarum_S14_bc14__testmultiplegenomes.RAST.CDS.786, Aeromonas_bestiarum_S14_bc14__testmultiplegenomes.RAST.CDS.3546, Aeromonas_bestiarum_S14_bc14__testmultiplegenomes.RAST.CDS.3794, Aeromonas_bestiarum_S14_bc14__testmultiplegenomes.RAST.CDS.1914, Aeromonas_bestiarum_S14_bc14__testmultiplegenomes.RAST.CDS.1899, Aeromonas_bestiarum_S14_bc14__testmultiplegenomes.RAST.CDS.3916, Aeromonas_bestiarum_S14_bc14__testmultiplegenomes.RAST.CDS.2926, Aeromonas_bestiarum_S14_bc14__testmultiplegenomes.RAST.CDS.2827, Aeromonas_bestiarum_S14_bc14__testmultiplegenomes.RAST.CDS.3076, Aeromonas_bestiarum_S14_bc14__testmultiplegenomes.RAST.CDS.3009